2588991.3 (emmamglass/ProbioticsAndWomensHealth): Pyrimidine metabolism
Organism: Streptococcus symci
54 reactions and 42 genes.
The model file names no subsystems; reactions are grouped by the subsystem or pathway that their identifiers have in BiGG, VMH, KEGG or MetaCyc, so a group may be only a fragment of its pathway.
Gene identifiers with a prefix, such as std:SPPN_04255, appear to be sequence matches in KEGG and can belong to other species.

reaction | equation | compartment | EC | gene rule | PMID
Thymidine:Phosphate Deoxy-Alpha-D-Ribosyltransferase | Thymidine + Phosphate <=> deoxyribose-1-phosphate + Thymine | cytosol | 2.4.2.2, 2.4.2.4 | std:SPPN_04255 | -
deoxyuridine:orthophosphate 2-deoxy-D-ribosyltransferase | Deoxyuridine + Phosphate <=> Uracil + deoxyribose-1-phosphate | cytosol | 2.4.2.1, 2.4.2.23, 2.4.2.3 | std:SPPN_04255 or pbf:CFX0092_A2771 or sgw:D7D53_03290 or sor:SOR_1184 | -
Uridine:Phosphate Alpha-D-Ribosyltransferase | Uridine + Phosphate <=> Ribose 1-phosphate + Uracil | cytosol | 2.4.2.2, 2.4.2.3 | std:SPPN_04255 or pbf:CFX0092_A2771 | -
UMP diphosphorylase | Uracil + PRPP => PPi + H+ + UMP | cytosol | 2.4.2.9 | spd:SPD_0649 or std:SPPN_06350 | -
ITP:uridine 5'-phosphotransferase | ITP + Uridine <=> H+ + IDP + UMP | cytosol | 2.7.1.48 | stv:V470_03930 | -
ITP:cytidine 5'-phosphotransferase | ITP + Cytidine <=> CMP + H+ + IDP | cytosol | 2.7.1.48 | stv:V470_03930 | -
dUTP:uridine 5'-phosphotransferase | Uridine + dUTP <=> H+ + UMP + dUDP | cytosol | 2.7.1.48 | stv:V470_03930 | -
dGTP:uridine 5'-phosphotransferase | dGTP + Uridine <=> H+ + UMP + dGDP | cytosol | 2.7.1.48 | stv:V470_03930 | -
GTP:uridine 5'-phosphotransferase | GTP + Uridine <=> GDP + H+ + UMP | cytosol | 2.7.1.48 | stv:V470_03930 | -
UTP:uridine 5'-phosphotransferase | UTP + Uridine <=> UDP + H+ + UMP | cytosol | 2.7.1.48 | stv:V470_03930 | -
dCTP:uridine 5'-phosphotransferase | Uridine + dCTP <=> H+ + UMP + dCDP | cytosol | 2.7.1.48 | stv:V470_03930 | -
dTTP:uridine 5'-phosphotransferase | Uridine + TTP <=> H+ + UMP + dTDP | cytosol | 2.7.1.48 | stv:V470_03930 | -
ATP:uridine 5'-phosphotransferase | ATP + Uridine <=> ADP + H+ + UMP | cytosol | 2.7.1.48 | stv:V470_03930 | -
dATP:uridine 5'-phosphotransferase | dATP + Uridine <=> H+ + UMP + dADP | cytosol | 2.7.1.48 | stv:V470_03930 | -
Ump Kinase | ATP + H+ + UMP <=> ADP + UDP | cytosol | 2.7.4.14, 2.7.4.22, 2.7.4.4 | sgw:D7D53_05980 or snv:SPNINV200_08630 | -
dATP:cytidine 5'-phosphotransferase | dATP + Cytidine <=> CMP + H+ + dADP | cytosol | 2.7.1.48 | stv:V470_03930 | -
Thymidylate Kinase | dTMP + ATP + H+ <=> dTDP + ADP | cytosol | 2.7.4.12, 2.7.4.13, 2.7.4.9 | plan:A1s21148_00165 or snv:SPNINV200_08580 | -
dTTP:cytidine 5'-phosphotransferase | TTP + Cytidine <=> CMP + H+ + dTDP | cytosol | 2.7.1.48 | stv:V470_03930 | -
Dtdp Phosphotransferase | ATP + dTDP <=> ADP + TTP | cytosol | 2.7.4.6 | sgw:D7D53_00185 | -
2'-Deoxycytidine diphosphate:oxidized-thioredoxin 2'-oxidoreductase | CDP + trdrd <=> dCDP + H2O + trdox | cytosol | 1.17.4.1 | sgw:D7D53_04665 or jpo:G7058_09485 or cmu:TC_0214 or abi:Aboo_1160 or spd:SPD_1043 | -
dCTP:cytidine 5'-phosphotransferase | dCTP + Cytidine <=> CMP + H+ + dCDP | cytosol | 2.7.1.48 | stv:V470_03930 | -
Cytidylate Kinase | ATP + H+ + dCMP <=> ADP + dCDP | cytosol | 2.7.4.14, 2.7.4.25 | sgw:D7D53_05980 | -
Dcdp Phosphotransferase | ATP + dCDP <=> ADP + dCTP | cytosol | 2.7.4.6 | sgw:D7D53_00185 | -
Thioredoxin Reductase (Nadph) | trdox + NADPH + H+ <=> trdrd + NADP | cytosol | 1.6.4.5, 1.8.1.9 | pasa:BAOM_2122 or sphe:GFH32_17950 or spn:SP_1458 or msal:DSM43276_02439 or pdq:CL55_00015450 | -
2'-Deoxyuridine 5'-diphosphate:oxidized-thioredoxin | UDP + trdrd <=> H2O + dUDP + trdox | cytosol | 1.17.4.1 | sgw:D7D53_04665 or jpo:G7058_09485 or cmu:TC_0214 or abi:Aboo_1160 or spd:SPD_1043 | -
ATP:dUMP phosphotransferase | dUMP + ATP + H+ <=> dUDP + ADP | cytosol | 2.7.4.4, 2.7.4.9 | plan:A1s21148_00165 or snv:SPNINV200_08580 | -
dUTP:cytidine 5'-phosphotransferase | dUTP + Cytidine <=> CMP + H+ + dUDP | cytosol | 2.7.1.48 | stv:V470_03930 | -
Dudp Phosphotransferase | ATP + dUDP <=> ADP + dUTP | cytosol | 2.7.4.6 | sgw:D7D53_00185 | -
Dutp Pyrophosphatase | dUTP + H2O => PPi + 2 H+ + dUMP | cytosol | 3.6.1.19, 3.6.1.23 | smb:smi_0026 or ntr:B0W44_04475 or sgw:D7D53_07255 | -
ATP:deoxyuridine 5'-phosphotransferase | ATP + Deoxyuridine <=> ADP + H+ + dUMP | cytosol | 2.7.1.21 | spw:SPCG_0997 | -
5,10-Methylenetetrahydrofolate:dUMP C-methyltransferase | 5-10-Methylenetetrahydrofolate + dUMP => dTMP + Dihydrofolate | cytosol | 2.1.1.45 | std:SPPN_03495 | -
ATP:thymidine 5'-phosphotransferase | Thymidine + ATP <=> dTMP + ADP + H+ | cytosol | 2.7.1.21 | spw:SPCG_0997 | -
Dcmp Aminohydrolase | dCMP + H2O + H+ <=> NH3 + dUMP | cytosol | 3.5.4.12 | smb:smi_1420 | -
dGTP:cytidine 5'-phosphotransferase | dGTP + Cytidine <=> CMP + H+ + dGDP | cytosol | 2.7.1.48 | stv:V470_03930 | -
Cytidine:orthophosphate alpha-D-ribosyltransferase | Cytosine + Ribose 1-phosphate => Cytidine + Phosphate | cytosol | 2.4.2.2 | std:SPPN_04255 | -
Cytidine Deaminase | H2O + H+ + Cytidine <=> NH3 + Uridine | cytosol | 3.5.4.5 | spn:SP_0844 or sagp:V193_04415 | -
UTP:cytidine 5'-phosphotransferase | UTP + Cytidine <=> UDP + CMP + H+ | cytosol | 2.7.1.48 | stv:V470_03930 | -
ATP:cytidine 5'-phosphotransferase | ATP + Cytidine <=> ADP + CMP + H+ | cytosol | 2.7.1.-, 2.7.1.213, 2.7.1.48 | stv:V470_03930 | -
GTP:cytidine 5'-phosphotransferase | GTP + Cytidine <=> GDP + CMP + H+ | cytosol | 2.7.1.-, 2.7.1.48 | stv:V470_03930 | -
3-Hydroxypropionate:Nadp+ Oxidoreductase | Hydracrylic acid + NADP <=> 3-Oxopropanoate + NADPH + H+ | cytosol | 1.1.1.-, 1.1.1.298 | sgw:D7D53_06840 | -
CARBPSYN-RXN | H2O + 2 ATP + L-Glutamine + H2CO3 => 2 ADP + Phosphate + L-Glutamate + 2 H+ + Carbamoylphosphate | cytosol | 6.3.5.5 | haxi:HAALTHF_04080n or std:SPPN_06340 or sgw:D7D53_02675 | -
ASPCARBTRANS-RXN | L-Aspartate + Carbamoylphosphate => N-Carbamoyl-L-aspartate + Phosphate + H+ | cytosol | 2.1.3.2 | sgw:D7D53_02665 | -
Dihydroorotase | H+ + N-Carbamoyl-L-aspartate <=> H2O + S-Dihydroorotate | cytosol | 3.5.2.3 | sgw:D7D53_04155 | -
(S)-Dihydroorotate:Nad+ Oxidoreductase | S-Dihydroorotate + NAD <=> Orotate + NADH + H+ | cytosol | 1.3.1.14, 1.3.3.2 | pmx:PERMA_0405 or sgw:D7D53_03205 | -
OPRT | Orotidylic acid + PPi + H+ <=> PRPP + Orotate | cytosol | 2.4.2.10 | spx:SPG_0632 | -
Dihydroorotate Dehydrogenase (Ambiguous) | O2 + S-Dihydroorotate => H2O2 + Orotate | cytosol | 1.3.3.1, 1.3.98.1 | stv:V470_03580 | -
Deoxycytidine aminohydrolase | Deoxycytidine + H2O + H+ <=> NH3 + Deoxyuridine | cytosol | 3.5.4.14, 3.5.4.5 | spn:SP_0844 or sagp:V193_04415 | -
ODCase | H+ + Orotidylic acid => CO2 + UMP | cytosol | 4.1.1.23 | snv:SPNINV200_06180 | -
Cytidylate Kinase | ATP + CMP + H+ <=> ADP + CDP | cytosol | 2.7.4.14, 2.7.4.25 | sgw:D7D53_05980 | -
ATP:CDP phosphotransferase | ATP + CDP <=> ADP + CTP | cytosol | 2.7.4.6 | sgw:D7D53_00185 | -
ATP:UDP phosphotransferase | ATP + UDP <=> ADP + UTP | cytosol | 2.7.4.6 | sgw:D7D53_00185 | -
CTP synthase | UTP + H2O + ATP + L-Glutamine => ADP + Phosphate + L-Glutamate + CTP + 2 H+ | cytosol | 6.3.4.2 | sgw:D7D53_06860 | -
Utp:Ammonia Ligase (Adp-Forming) | ATP + NH3 + UTP => ADP + Phosphate + CTP + 2 H+ | cytosol | 6.3.4.2 | sgw:D7D53_06860 | -
Atp:2'-Deoxy-5-Hydroxymethylcytidine-5'-Diphosphate Phosphotransferase | 2'-Deoxy-5-hydroxymethylcytidine-5'-diphosphate + ATP <=> 2'-Deoxy-5-hydroxymethylcytidine-5'-triphosphate + ADP | cytosol | 2.7.4.6 | sgw:D7D53_00185 | -

Genes: plan:A1s21148_00165, snv:SPNINV200_08580, sgw:D7D53_02665, pasa:BAOM_2122, sphe:GFH32_17950, spn:SP_1458, msal:DSM43276_02439, pdq:CL55_00015450, std:SPPN_04255, pbf:CFX0092_A2771, sgw:D7D53_03290, sor:SOR_1184, spw:SPCG_0997, smb:smi_0026, ntr:B0W44_04475, sgw:D7D53_07255, pmx:PERMA_0405, sgw:D7D53_03205, sgw:D7D53_06840, std:SPPN_03495, sgw:D7D53_06860, haxi:HAALTHF_04080n, std:SPPN_06340, sgw:D7D53_02675, spx:SPG_0632, sgw:D7D53_04665, jpo:G7058_09485, cmu:TC_0214, abi:Aboo_1160, spd:SPD_1043, spd:SPD_0649, std:SPPN_06350, spn:SP_0844, sagp:V193_04415, stv:V470_03930, smb:smi_1420, stv:V470_03580, sgw:D7D53_04155, snv:SPNINV200_06180, sgw:D7D53_05980, snv:SPNINV200_08630, sgw:D7D53_00185